Glycine biosynthesis in Komagataeibacter melaceti

Class: Amino-acid biosynthesis. Proteins placed by automatic annotation (unreviewed entries).

Sub-pathway: glycine from L-serine
Step 1 of 1: glycine hydroxymethyltransferase (EC 2.1.2.1). Genes: glyA (DY926_05490, A0A371Z239)
  (6R)-5,10-methylene-5,6,7,8-tetrahydrofolate + glycine + H2O = (6S)-5,6,7,8-tetrahydrofolate + L-serine [RHEA:15481]
